One subsystem of AGORA2 Rothia aeria F0474, a genome-scale metabolic model of Rothia aeria F0474, version 2.01: 12 reactions and 8 genes.

- ATP + L-fucose => ADP + L-Fucose 1-phosphate + H+ in the cytosol. Fucokinase (EC 2.7.1.52), encoded by g.24422.CDS.472. MetaNetX MNXR99595.
- ATP + D-Mannose => ADP + H+ + D-Mannose 6-phosphate in the cytosol. Hexokinase (D-Mannose:ATP) (EC 2.7.1.1, 2.7.1.7), no gene assigned. Rhea 11031; KEGG R01326; MetaNetX MNXR95795.
- D-Mannose 6-phosphate <=> D-Fructose 6-phosphate in the cytosol. Mannose-6-Phosphate Isomerase (EC 5.3.1.8), encoded by g.24422.CDS.283. KEGG R01819; MetaNetX MNXR101382.
- D-Mannose 1-phosphate <=> D-Mannose 6-phosphate in the cytosol. Phosphomannomutase (EC 5.4.2.8), encoded by g.24422.CDS.163. Rhea 11143; KEGG R01818; MetaNetX MNXR101729.
- GDP + H+ + D-Mannose 1-phosphate => GDP-alpha-D-mannose(2-) + phosphate in the cytosol. Mannose-1-Phosphate Guanylyltransferase (GDP) (EC 2.7.7.22), encoded by g.24422.CDS.1245 or g.24422.CDS.1245. Rhea 12908; KEGG R00883; MetaNetX MNXR101376.
- D-Psicose <=> D-Fructose in the cytosol. D-psicose 3-epimerase, no gene assigned.
- ATP + D-Fructose => ADP + D-Fructose 6-phosphate + H+ in the cytosol. Hexokinase (D-Fructose:ATP) (EC 2.7.1.1, 2.7.1.4), encoded by g.24422.CDS.1369. KEGG R00867; MetaNetX MNXR100614.
- ATP + D-Fructose => ADP + D-Fructose 1-phosphate + H+ in the cytosol. Ketohexokinase (EC 2.7.1.3), encoded by g.24422.CDS.1189. Rhea 18148; KEGG R00866; MetaNetX MNXR100936.
- D-Fructose 1-phosphate <=> Dihydroxyacetone phosphate + D-Glyceraldehyde in the cytosol. D-Fructose 1-Phosphate D-Glyceraldehyde-3-Phosphate-Lyase (EC 4.1.2.13), encoded by g.24422.CDS.1575. Rhea 30854; KEGG R02568; MetaNetX MNXR99460.
- D-glucose <=> D-Fructose in the cytosol. xylose isomerase (EC 5.3.1.5), encoded by g.24422.CDS.805. MetaNetX MNXR93649.
- ATP [cytosol] + H2O [cytosol] + D-Turanose [extracellular space] => ADP [cytosol] + H+ [cytosol] + phosphate [cytosol] + D-Turanose [cytosol]. D-Turanose transport via ABC system, no gene assigned.
- H2O + D-Turanose => D-Fructose + D-glucose in the cytosol. D-Turanose degradation, no gene assigned.

Subsystem: Fructose and mannose metabolism